DTTP biosynthesis in Fregetta grallaria

Class: Pyrimidine metabolism. Proteins placed by automatic annotation (unreviewed entries).

Member: thymidylate synthase (EC 2.1.1.45). Genes: Tyms (FREGRA_R12259, A0A7L3YFY8)
  dUMP + (6R)-5,10-methylene-5,6,7,8-tetrahydrofolate = 7,8-dihydrofolate + dTMP [RHEA:12104]
